Pathway: Viral life cycle - HIV-1 - Embiotoca jacksoni (black perch)
KEGG pathway eja03250
Organism: Embiotoca jacksoni (black perch) (Eukaryotes > Animals > Fishes > other Teleostei)
Projected from a reference pathway through KEGG orthologs, so not all of it need apply to this organism.
Class: Genetic Information Processing > Information processing in viruses

Interactions and regulation (reference wiring, genes placed by orthology):
Key: -> activation, -| inhibition, => induced expression, =| repressed expression, --- binding, -+- dissociation, ..> indirect effect, -/- lost interaction, ... state change.
hgs --- tsg101a
ppiaa/ppiab --- tnpo3
tnpo3 --- cpsf6/138213460 [CPSF6_7]
cpsf6/138213460 [CPSF6_7] --- tnpo3
tnpo3 --- ppiaa/ppiab
ran --- xpo1a/xpo1b
aff4 --- cdk9; ccnt1/ccnt2a/138208440 [CCNT]; mllt1a/mllt3
cdk9 phosphorylates nelfa/nelfb/nelfcd and supt4h1/supt5h

Genes:
furinb (138206356): (RefSeq) furin (paired basic amino acid cleaving enzyme) b isoform X1 [K01349; EC 3.4.21.75]
furina (138212813): (RefSeq) furin (paired basic amino acid cleaving enzyme) a [K01349; EC 3.4.21.75]
cdk9 (138210081): (RefSeq) cyclin-dependent kinase 9 isoform X1 [K02211; EC 2.7.11.22, 2.7.11.23]
ppiaa (138194737): (RefSeq) peptidyl-prolyl cis-trans isomerase A [K03767; EC 5.2.1.8]
ppiab (138208513): (RefSeq) peptidylprolyl isomerase Ab (cyclophilin A) [K03767; EC 5.2.1.8]
138192574: C-C chemokine receptor type 5 [K04180]
cxcr4b (138200749): C-X-C chemokine receptor type 4 [K04189]
138207307: C-X-C chemokine receptor type 4 [K04189]
crebbpb (138198014): (RefSeq) CREB binding protein b isoform X1 [K04498; EC 2.3.1.48]
ep300b (138198260): (RefSeq) histone acetyltransferase p300 isoform X1 [K04498; EC 2.3.1.48]
ep300a (138202230): (RefSeq) histone acetyltransferase p300 isoform X1 [K04498; EC 2.3.1.48]
crebbpa (138208601): (RefSeq) CREB-binding protein isoform X1 [K04498; EC 2.3.1.48]
kat2a (138197764): (RefSeq) histone acetyltransferase KAT2A [K06062; EC 2.3.1.48]
kat2b (138214590): (RefSeq) histone acetyltransferase KAT2B [K06062; EC 2.3.1.48]
cd4-1 (138191955): T-cell surface glycoprotein CD4 [K06454]
ran (138211117): GTP-binding nuclear protein Ran [K07936]
pin1 (138208678): (RefSeq) peptidyl-prolyl cis-trans isomerase NIMA-interacting 1 [K09578; EC 5.2.1.8]
138194844: microtubule-associated protein 1 [K10429]
138200140: microtubule-associated protein 1 [K10429]
map1ab (138206692): microtubule-associated protein 1 [K10429]
map1b (138209960): microtubule-associated protein 1 [K10429]
map1aa (138213891): microtubule-associated protein 1 [K10429]
138210085: SWI/SNF-related matrix-associated actin-dependent regulator of chromatin subfamily B member 1 [K11648]
smarcb1a (138210301): SWI/SNF-related matrix-associated actin-dependent regulator of chromatin subfamily B member 1 [K11648]
ranbp2 (138201217): E3 SUMO-protein ligase RanBP2 [K12172; EC 2.3.2.-]
hgs (138197923): hepatocyte growth factor-regulated tyrosine kinase substrate [K12182]
tsg101a (138206734): ESCRT-I complex subunit TSG101 [K12183]
138197948: charged multivesicular body protein 6 [K12195]
chmp6b (138204608): charged multivesicular body protein 6 [K12195]
138198894: vacuolar protein-sorting-associated protein 4 [K12196]
vps4b (138202974): vacuolar protein-sorting-associated protein 4 [K12196]
vps4a (138205774): vacuolar protein-sorting-associated protein 4 [K12196]
pdcd6ip (138214508): programmed cell death 6-interacting protein [K12200]
xpo1a (138209140): exportin-1 [K14290]
xpo1b (138213577): exportin-1 [K14290]
nup153 (138214442): nuclear pore complex protein Nup153 [K14296]
cpsf6 (138207623): cleavage and polyadenylation specificity factor subunit 6/7 [K14398]
138213460: cleavage and polyadenylation specificity factor subunit 6/7 [K14398]
138196032: interferon-induced GTP-binding protein Mx [K14754]
supt4h1 (138195970): transcription elongation factor SPT4 [K15171]
supt5h (138205243): transcription elongation factor SPT5 [K15172]
nelfa (138210545): negative elongation factor A [K15179]
nelfb (138208376): negative elongation factor B [K15180]
nelfcd (138202312): negative elongation factor C/D [K15181]
aff4 (138196203): AF4/FMR2 family member 4 [K15185]
mllt1a (138200494): YEATS domain-containing protein 1/3 [K15187]
mllt3 (138215646): YEATS domain-containing protein 1/3 [K15187]
ccnt1 (138194657): cyclin T [K15188]
ccnt2a (138201355): cyclin T [K15188]
138208440: cyclin T [K15188]
tnpo3 (138195792): transportin-3 [K15436]
138193035: deoxynucleoside triphosphate triphosphohydrolase SAMHD1-like [K22544; EC 3.1.5.-]
psip1a (138208898): PC4 and SFRS1-interacting protein [K25057]
serinc5 (138215701): serine incorporator 5 [K25655]
mdfic (138202634): MyoD family inhibitor domain-containing protein [K27688]
